# Carbapenem biosynthesis - Marinitoga aeolica
KEGG pathway maeo00332
Organism: Marinitoga aeolica (Prokaryotes > Bacteria > Thermotogota > Marinitoga)
The steps and any description are KEGG's general ones. This genome's genes are matched to them by orthology.
Only part of this genome's gene assignments is listed here.
Class: Metabolism > Biosynthesis of other secondary metabolites

Carbapenems are broad-spectrum beta-lactam antibiotics, which are often considered as the antibiotics of last resort. A naturally occurring carbapenem, thienamycin, was first discovered in Streptomyces cattleya. This diagram shows how a simple carbapenem, carbapenem-3-carboxylate, is synthesized from malonyl-CoA and pyrroline-5-carboxylate. For structurally complex carbapenems, such as thienamycin, olivanic acid, epi-thienamycin and carbapenems of the OA-6129 group, uncertainty remains about the mechanism and timing for the inversion of the C-5 carbapenam bridgehead, the desaturation of the C-2/C-3 bond and the attachment of the C-2 and C-6 side chains.

Reactions
- L-Glutamate => L-Glutamyl 5-phosphate. ATP + L-Glutamate <=> ADP + L-Glutamyl 5-phosphate (R00239, EC 2.7.2.11). Catalysed by glutamate 5-kinase: proB (JRV97_00140).
